# Glycine, serine and threonine metabolism - Streptomyces avermitilis
KEGG pathway sma00260
Organism: Streptomyces avermitilis (Prokaryotes > Bacteria > Actinomycetota > Streptomyces)
The steps and any description are KEGG's general ones. This genome's genes are matched to them by orthology.
Class: Metabolism > Amino acid metabolism

Serine is derived from 3-phospho-D-glycerate, an intermediate of glycolysis, and glycine is derived from serine. Threonine is an essential amino acid, which animals cannot synthesize. In bacteria and plants, threonine is derived from aspartate.

Threonine biosynthesis, aspartate => homoserine => threonine (module M00018, complete in this genome)
1. L-Aspartate => 4-Phospho-L-aspartate. ATP + L-Aspartate <=> ADP + 4-Phospho-L-aspartate (R00480, EC 2.7.2.4). Catalysed by aspartate kinase: lysC (SAVERM_4559).
2. 4-Phospho-L-aspartate => L-Aspartate 4-semialdehyde. L-Aspartate 4-semialdehyde + Orthophosphate + NADP+ <=> 4-Phospho-L-aspartate + NADPH + H+ (R02291, EC 1.2.1.11). Catalysed by aspartate-semialdehyde dehydrogenase: asd1 (SAVERM_4560), asd2 (SAVERM_5397).
3. L-Aspartate 4-semialdehyde <=> L-Homoserine. L-Homoserine + NAD+ <=> L-Aspartate 4-semialdehyde + NADH + H+ (R01773, EC 1.1.1.3). Catalysed by homoserine dehydrogenase: thrA (SAVERM_2918). Alternatively: L-Homoserine + NADP+ <=> L-Aspartate 4-semialdehyde + NADPH + H+ (R01775, EC 1.1.1.3). Catalysed by homoserine dehydrogenase: thrA.
4. L-Homoserine => O-Phospho-L-homoserine. ATP + L-Homoserine <=> ADP + O-Phospho-L-homoserine (R01771, EC 2.7.1.39). Catalysed by homoserine kinase: thrB (SAVERM_2916).
5. O-Phospho-L-homoserine => L-Threonine. O-Phospho-L-homoserine + H2O <=> L-Threonine + Orthophosphate (R01466, EC 4.2.3.1). Catalysed by threonine synthase: thrC2 (SAVERM_3191), thrC3 (SAVERM_3934), thrC1 (SAVERM_2917).

Ectoine biosynthesis, aspartate => ectoine (module M00033, complete in this genome)
1. L-Aspartate => 4-Phospho-L-aspartate. Reaction R00480 (lysC), as in step 1 of module M00018.
2. 4-Phospho-L-aspartate => L-Aspartate 4-semialdehyde. Reaction R02291 (asd1, asd2), as in step 2 of module M00018.
3. L-Aspartate 4-semialdehyde => L-2,4-Diaminobutanoate. L-Glutamate + L-Aspartate 4-semialdehyde <=> 2-Oxoglutarate + L-2,4-Diaminobutanoate (R06977, EC 2.6.1.76). Catalysed by diaminobutyrate-2-oxoglutarate transaminase: SAVERM_2467, ectB (SAVERM_6397).
4. L-2,4-Diaminobutanoate => N(gamma)-Acetyldiaminobutyrate. L-2,4-Diaminobutanoate + Acetyl-CoA <=> N(gamma)-Acetyldiaminobutyrate + CoA (R06978, EC 2.3.1.178). Catalysed by L-2,4-diaminobutyric acid acetyltransferase: ectA (SAVERM_6398).
5. N(gamma)-Acetyldiaminobutyrate => Ectoine. N(gamma)-Acetyldiaminobutyrate <=> H2O + Ectoine (R06979, EC 4.2.1.108). Catalysed by L-ectoine synthase: ectC (SAVERM_6396).

Betaine biosynthesis, choline => betaine (module M00555, complete in this genome)
1. Choline => Betaine aldehyde. Choline + Oxygen <=> Betaine aldehyde + Hydrogen peroxide (R01022, EC 1.1.3.17). Catalysed by choline oxidase: SAVERM_6946.
2. Betaine aldehyde => Betaine. Betaine aldehyde + NAD+ + H2O <=> Betaine + NADH + 2 H+ (R02565, EC 1.2.1.8). Catalysed by betaine-aldehyde dehydrogenase: gbsA3 (SAVERM_6948), SAVERM_2610, gbsA1 (SAVERM_1622), SAVERM_789, gbsA2 (SAVERM_3434), SAVERM_2592. Alternatively: Betaine aldehyde + NADP+ + H2O <=> Betaine + NADPH + 2 H+ (R02566, EC 1.2.1.8). Catalysed by betaine-aldehyde dehydrogenase: gbsA3, SAVERM_2610, gbsA1, SAVERM_789, gbsA2, SAVERM_2592. Alternatively: Betaine aldehyde + Oxygen + H2O <=> Betaine + Hydrogen peroxide (R08211, EC 1.1.3.17). Catalysed by choline oxidase: SAVERM_6946.

Serine biosynthesis, glycerate-3P => serine (module M00020, complete in this genome)
1. 3-Phospho-D-glycerate <=> 3-Phosphonooxypyruvate. 3-Phospho-D-glycerate + NAD+ <=> 3-Phosphonooxypyruvate + NADH + H+ (R01513, EC 1.1.1.95). Catalysed by D-3-phosphoglycerate dehydrogenase / 2-oxoglutarate reductase: serA (SAVERM_2730).
2. 3-Phosphonooxypyruvate <=> O-Phospho-L-serine. O-Phospho-L-serine + 2-Oxoglutarate <=> 3-Phosphonooxypyruvate + L-Glutamate (R04173, EC 2.6.1.52). Catalysed by phosphoserine aminotransferase: serC (SAVERM_3883).
3. O-Phospho-L-serine => L-Serine. O-Phospho-L-serine + H2O <=> L-Serine + Orthophosphate (R00582, EC 3.1.3.3). Catalysed by phosphoserine phosphatase: serB2 (SAVERM_6470).

Glycine cleavage system (module M00621, complete in this genome)
1. Glycine + Lipoylprotein <=> [Protein]-S8-aminomethyldihydrolipoyllysine + CO2 (R03425, EC 1.4.4.2). Catalysed by glycine cleavage system P protein (glycine dehydrogenase): gcvP (SAVERM_6987).
2. [Protein]-S8-aminomethyldihydrolipoyllysine + Tetrahydrofolate <=> Dihydrolipoylprotein + 5,10-Methylenetetrahydrofolate + Ammonia (R04125, EC 2.1.2.10). Catalysed by glycine cleavage system T protein (aminomethyltransferase): gcvT (SAVERM_2773).
3. Dihydrolipoylprotein => Lipoylprotein. Dihydrolipoylprotein + NAD+ <=> Lipoylprotein + NADH + H+ (R03815, EC 1.8.1.4). Catalysed by dihydrolipoyl dehydrogenase: lpdA1 (SAVERM_6024), lpdA2 (SAVERM_2154).
4. From the substrate of step 2: Glycine + Tetrahydrofolate => Ammonia + 5,10-Methylenetetrahydrofolate. Glycine + Tetrahydrofolate + NAD+ <=> 5,10-Methylenetetrahydrofolate + Ammonia + CO2 + NADH + H+ (R01221, EC 1.4.1.27). Catalysed by glycine cleavage system P protein (glycine dehydrogenase): gcvP; dihydrolipoyl dehydrogenase: lpdA1, lpdA2; glycine cleavage system T protein (aminomethyltransferase): gcvT; glycine cleavage system H protein: gcvH (SAVERM_2774).

Cysteine biosynthesis, homocysteine + serine => cysteine (module M00338, complete in this genome)
1. L-Serine + L-Homocysteine => L-Cystathionine. L-Serine + L-Homocysteine <=> L-Cystathionine + H2O (R01290, EC 4.2.1.22). Catalysed by cystathionine beta-synthase: cysM1 (SAVERM_3510), SAVERM_5615.
2. L-Cystathionine <=> L-Cysteine. L-Cystathionine + H2O <=> L-Cysteine + Ammonia + 2-Oxobutanoate (R01001, EC 4.4.1.1). Catalysed by cystathionine gamma-lyase: cysA (SAVERM_4273).

Betaine degradation, bacteria, betaine => pyruvate (module M00975, partly present)
1. Betaine => N,N-Dimethylglycine. Reaction R13016. No gene is listed for this step.
2. N,N-Dimethylglycine => Sarcosine. N,N-Dimethylglycine + Tetrahydrofolate + Oxygen <=> Sarcosine + 5,10-Methylenetetrahydrofolate + Hydrogen peroxide (R01564, EC 1.5.3.10). Catalysed by dimethylglycine oxidase: SAVERM_6951.
3. Sarcosine => Glycine. Sarcosine + H2O + Oxygen <=> Glycine + Formaldehyde + Hydrogen peroxide (R00610, EC 1.5.3.1). Catalysed by sarcosine oxidase: soxA (SAVERM_6950).
4. Glycine <=> L-Serine. 5,10-Methylenetetrahydrofolate + Glycine + H2O <=> Tetrahydrofolate + L-Serine (R00945, EC 2.1.2.1). Catalysed by glycine hydroxymethyltransferase: glyA1 (SAVERM_2775), glyA3 (SAVERM_3419), glyA2 (SAVERM_2908).
5. L-Serine => Pyruvate. L-Serine <=> Pyruvate + Ammonia (R00220, EC 4.3.1.17, 4.3.1.19). Catalysed by L-serine dehydratase: sdaA (SAVERM_2776); threonine dehydratase: ilvA (SAVERM_3302).

Further reactions
* L-2,4-Diaminobutanoate => 1,3-Diaminopropane. L-2,4-Diaminobutanoate <=> 1,3-Diaminopropane + CO2 (R07650, EC 4.1.1.86). Catalysed by L-2,4-diaminobutyrate decarboxylase: sidD (SAVERM_5272).
* Ectoine => 5-Hydroxyectoine. Ectoine + 2-Oxoglutarate + Oxygen <=> 5-Hydroxyectoine + Succinate + CO2 (R08050, EC 1.14.11.55). Catalysed by ectoine hydroxylase: ectD (SAVERM_6395).
* L-Threonine <=> Glycine. L-Threonine <=> Glycine + Acetaldehyde (R00751, EC 4.1.2.48). Catalysed by threonine aldolase: ltaA (SAVERM_1488).
* Glycine => Glyoxylate. Glycine + H2O + Oxygen <=> Glyoxylate + Ammonia + Hydrogen peroxide (R00366, EC 1.4.3.3). Catalysed by D-amino-acid oxidase: dao (SAVERM_1672).
* Glycine <=> L-2-Amino-3-oxobutanoic acid. Acetyl-CoA + Glycine <=> CoA + L-2-Amino-3-oxobutanoic acid (R00371, EC 2.3.1.29). Catalysed by glycine C-acetyltransferase: kbl (SAVERM_1627).
* Aminoacetone => Methylglyoxal. Aminoacetone + H2O + Oxygen <=> Methylglyoxal + Ammonia + Hydrogen peroxide (R02529, EC 1.4.3.21). Catalysed by primary-amine oxidase: SAVERM_2149.
* Glycine <=> L-Allothreonine. L-Allothreonine <=> Glycine + Acetaldehyde (R06171, EC 4.1.2.48). Catalysed by threonine aldolase: ltaA.
* L-Threonine => 2-Oxobutanoate. L-Threonine <=> 2-Oxobutanoate + Ammonia (R00996, EC 4.3.1.19). Catalysed by threonine dehydratase: ilvA.
* L-Threonine => L-2-Amino-3-oxobutanoic acid. L-Threonine + NAD+ <=> L-2-Amino-3-oxobutanoic acid + NADH + H+ (R01465, EC 1.1.1.103). Catalysed by threonine 3-dehydrogenase: tdh (SAVERM_1628).
* L-Serine => L-Cysteine. L-Serine + Hydrogen sulfide <=> L-Cysteine + H2O (R00891, EC 4.2.1.22). Catalysed by cystathionine beta-synthase: cysM1, SAVERM_5615.
* L-Serine => Phosphatidylserine. CDP-diacylglycerol + L-Serine <=> CMP + Phosphatidylserine (R01800, EC 2.7.8.8). Catalysed by CDP-diacylglycerol---serine O-phosphatidyltransferase: pssA (SAVERM_1917).
* L-Serine => L-Tryptophan. L-Serine + Indoleglycerol phosphate <=> L-Tryptophan + D-Glyceraldehyde 3-phosphate + H2O (R02722, EC 4.2.1.20). Catalysed by tryptophan synthase alpha chain: trpA (SAVERM_6178); tryptophan synthase beta chain: trpB (SAVERM_6177).
* D-Glycerate => 2-Phospho-D-glycerate. D-Glycerate + ATP <=> 2-Phospho-D-glycerate + ADP (R08572, EC 2.7.1.165). Catalysed by glycerate 2-kinase: glxK (SAVERM_1918).
* 2-Phospho-D-glycerate <=> 3-Phospho-D-glycerate (R01518, EC 5.4.2.11). Catalysed by 2,3-bisphosphoglycerate-dependent phosphoglycerate mutase: gpmA1 (SAVERM_3979).

Compounds on the reference map, across all species
CO2; Ammonia; Pyruvate; Glycine; Glyoxylate; L-Aspartate; L-Serine; L-Tryptophan; L-Cysteine; Tetrahydrofolate; 2-Oxobutanoate; Choline; 5,10-Methylenetetrahydrofolate; Hydroxypyruvate; L-Threonine; 3-Phospho-D-glycerate; Sarcosine; D-Glycerate; L-Homoserine; Creatine; 5-Aminolevulinate; L-Aspartate 4-semialdehyde; Methylglyoxal; Betaine aldehyde; Guanidinoacetate; 2-Phospho-D-glycerate; Betaine; D-Serine; 1,3-Diaminopropane; O-Phospho-L-serine; N,N-Dimethylglycine; O-Phospho-L-homoserine; [Protein]-S8-aminomethyldihydrolipoyllysine; Aminoacetone; Lipoylprotein; L-Cystathionine; Phosphatidylserine; Dihydrolipoylprotein; 4-Phospho-L-aspartate; (R)-1-Aminopropan-2-ol; 3-Phosphonooxypyruvate; L-2,4-Diaminobutanoate; L-2-Amino-3-oxobutanoic acid; L-Allothreonine; Ectoine; N(gamma)-Acetyldiaminobutyrate; 5-Hydroxyectoine; N(alpha)-Acetyl-L-2,4-diaminobutyrate

Modules complete in this genome
* Serine biosynthesis, glycerate-3P => serine (M00020)
* Ectoine biosynthesis, aspartate => ectoine (M00033)
* Cysteine biosynthesis, homocysteine + serine => cysteine (M00338)
* Threonine biosynthesis, aspartate => homoserine => threonine (M00018)
* Betaine biosynthesis, choline => betaine (M00555)
* Glycine cleavage system (M00621)

Related pathways
* Glycolysis / Gluconeogenesis; Citrate cycle (TCA cycle); Purine metabolism; Alanine, aspartate and glutamate metabolism; Cysteine and methionine metabolism; Valine, leucine and isoleucine biosynthesis; Lysine biosynthesis; Arginine and proline metabolism; Cyanoamino acid metabolism; D-Amino acid metabolism; Glycerophospholipid metabolism; Sphingolipid metabolism; Pyruvate metabolism; Glyoxylate and dicarboxylate metabolism; Propanoate metabolism; Methane metabolism; Porphyrin metabolism; Sulfur metabolism
